Methylglyoxal degradation in Candidatus Rhodobacter oscarellae

Class: Secondary metabolite metabolism. Proteins placed by automatic annotation (unreviewed entries).

Sub-pathway: (R)-lactate from methylglyoxal
Step 2 of 2: hydroxyacylglutathione hydrolase (EC 3.1.2.6). Genes: gloB (AIOL_001042, A0A0J9E008)
  an S-(2-hydroxyacyl)glutathione + H2O = a 2-hydroxy carboxylate + glutathione + H(+) [RHEA:21864]
